Photosynthesis > photophosphorylation > photosystem II > assembly > assembly factor (PsbN)
Brassica oleracea, MapMan bin assignment (PLAZA 5.0)

Identifier: 1.1.1.3.21
Parent bin: Photosynthesis > photophosphorylation > photosystem II > assembly

Genes assigned to this bin (10):
- BolSC47t61081H
- BolSC29t60603H
- BolSC29t60632H
- BolSC35t60736H
- BolSC29t60483H
- BolSC46t61014H
- BolC2t08917H
- BolSC35t60663H
- BolSC49t61169H
- BolC7t41714H
